Protein processing in endoplasmic reticulum - Candidatus Mancarchaeum acidiphilum Mia14
KEGG pathway marh04141
Organism: Candidatus Mancarchaeum acidiphilum Mia14 (Prokaryotes > Archaea > Microcaldota > Mancarchaeum)
The steps and any description are KEGG's general ones. This genome's genes are matched to them by orthology.
Only part of this genome's gene assignments is listed here.
Class: Genetic Information Processing > Folding, sorting and degradation

Genes:
* Mia14_0975: translation initiation factor 2 subunit 1 [K03237]
* Mia14_0135: protein transport protein SEC61 subunit gamma and related proteins [K07342]
* Mia14_0597: transitional endoplasmic reticulum ATPase [K13525]
